A KEGG organism pathway
Organism: Gadus morhua (Atlantic cod) (Eukaryotes > Animals > Fishes > other Teleostei)
Projected from a reference pathway through KEGG orthologs, so not all of it need apply to this organism.

Reaction sequence 1
Step 1: Uracil <=> 5,6-Dihydrouracil. 5,6-Dihydrouracil + NADP+ <=> Uracil + NADPH + H+ (R00978, EC 1.3.1.2). Catalysed by dihydropyrimidine dehydrogenase (NADP+): dpydb (115548904).
Step 2: 5,6-Dihydrouracil <=> 3-Ureidopropionate. 5,6-Dihydrouracil + H2O <=> 3-Ureidopropionate (R02269, EC 3.5.2.2). Catalysed by dihydropyrimidinase: dpys (115553661).
Step 3: 3-Ureidopropionate => beta-Alanine. 3-Ureidopropionate + H2O <=> beta-Alanine + CO2 + Ammonia (R00905, EC 3.5.1.6). Catalysed by beta-ureidopropionase: upb1 (115546029).
Step 4: New starting compound: Thymine <=> (R)-5,6-Dihydrothymine. (R)-5,6-Dihydrothymine + NADP+ <=> Thymine + NADPH + H+ (R01415, EC 1.3.1.2). Catalysed by dihydropyrimidine dehydrogenase (NADP+): dpydb.
Step 5: (R)-5,6-Dihydrothymine <=> (R)-3-Ureidoisobutyrate. (R)-5,6-Dihydrothymine + H2O <=> (R)-3-Ureidoisobutyrate (R03055, EC 3.5.2.2). Catalysed by dihydropyrimidinase: dpys.
Step 6: (R)-3-Ureidoisobutyrate => (R)-3-Amino-2-methylpropanoate. (R)-3-Ureidoisobutyrate + H2O <=> (R)-3-Amino-2-methylpropanoate + CO2 + Ammonia (R04666, EC 3.5.1.6). Catalysed by beta-ureidopropionase: upb1.

Reaction sequence 2
Step 1: UMP <=> UDP. ATP + UMP <=> ADP + UDP (R00158, EC 2.7.4.14). Catalysed by UMP-CMP kinase: cmpk1 (115549636).
Step 2: UDP <=> UTP. ATP + UDP <=> ADP + UTP (R00156, EC 2.7.4.6). Catalysed by nucleoside-diphosphate kinase: nme2a (115531448), nme3 (115531883), nme6 (115534732), 115534945, nme7 (115555368), nme4 (115560246); adenylate/nucleoside-diphosphate kinase: ak9 (115534771).
Step 3: UTP => CTP. ATP + UTP + Ammonia <=> ADP + Orthophosphate + CTP (R00571, EC 6.3.4.2). Catalysed by CTP synthase: ctps1a (115535885), ctps1b (115553328). Alternatively: ATP + UTP + L-Glutamine + H2O <=> ADP + Orthophosphate + CTP + L-Glutamate (R00573, EC 6.3.4.2). Catalysed by CTP synthase: ctps1a, ctps1b.
Step 4: CTP <=> CDP. ATP + CDP <=> ADP + CTP (R00570, EC 2.7.4.6). Catalysed by nucleoside-diphosphate kinase: nme2a, nme3, nme6, 115534945, nme7, nme4; adenylate/nucleoside-diphosphate kinase: ak9.

Reaction sequence 3 (genes listed for only part of it)
Step 1: UDP => dUDP. Reaction R02018. No gene is listed for this step.
Step 2: dUDP <=> dUTP. ATP + dUDP <=> ADP + dUTP (R02331, EC 2.7.4.6). Catalysed by nucleoside-diphosphate kinase: nme2a, nme3, nme6, 115534945, nme7, nme4; adenylate/nucleoside-diphosphate kinase: ak9.
Step 3: dUTP => dUMP. dUTP + H2O <=> dUMP + Diphosphate (R02100, EC 3.6.1.23). Catalysed by dUTP diphosphatase: dut (115559060).
Step 4: dUMP => dTMP. dUMP + 5,10-Methylenetetrahydrofolate <=> Dihydrofolate + dTMP (R02101, EC 2.1.1.45). Catalysed by thymidylate synthase: tyms (115537155).
Step 5: dTMP => dTDP. ATP + dTMP <=> ADP + dTDP (R02094, EC 2.7.4.9). Catalysed by dTMP kinase: dtymk (115555128).
Step 6: dTDP <=> dTTP. ATP + dTDP <=> ADP + dTTP (R02093, EC 2.7.4.6). Catalysed by nucleoside-diphosphate kinase: nme2a, nme3, nme6, 115534945, nme7, nme4; adenylate/nucleoside-diphosphate kinase: ak9.

Reaction sequence 4
Step 1: L-Glutamine => Carbamoyl phosphate. 2 ATP + L-Glutamine + HCO3- + H2O <=> 2 ADP + Orthophosphate + L-Glutamate + Carbamoyl phosphate (R00575, EC 6.3.5.5). Catalysed by carbamoyl-phosphate synthase / aspartate carbamoyltransferase / dihydroorotase: cad (115534374).
Step 2: Carbamoyl phosphate => N-Carbamoyl-L-aspartate. Carbamoyl phosphate + L-Aspartate <=> Orthophosphate + N-Carbamoyl-L-aspartate (R01397, EC 2.1.3.2). Catalysed by carbamoyl-phosphate synthase / aspartate carbamoyltransferase / dihydroorotase: cad.
Step 3: N-Carbamoyl-L-aspartate <=> (S)-Dihydroorotate. (S)-Dihydroorotate + H2O <=> N-Carbamoyl-L-aspartate (R01993, EC 3.5.2.3). Catalysed by carbamoyl-phosphate synthase / aspartate carbamoyltransferase / dihydroorotase: cad.
Step 4: (S)-Dihydroorotate <=> Orotate. (S)-Dihydroorotate + Quinone <=> Orotate + Hydroquinone (R01868, EC 1.3.5.2). Catalysed by dihydroorotate dehydrogenase: dhodh (115558861).
Step 5: Orotate + 5-Phospho-alpha-D-ribose 1-diphosphate <=> Orotidine 5'-phosphate. Orotidine 5'-phosphate + Diphosphate <=> Orotate + 5-Phospho-alpha-D-ribose 1-diphosphate (R01870, EC 2.4.2.10). Catalysed by uridine monophosphate synthetase: umps (115533381).
Step 6: Orotidine 5'-phosphate => UMP. Orotidine 5'-phosphate <=> UMP + CO2 (R00965, EC 4.1.1.23). Catalysed by uridine monophosphate synthetase: umps.

Further reactions
UMP => Uridine. UMP + H2O <=> Uridine + Orthophosphate (R00963, EC 3.1.3.5). Catalysed by 5'-nucleotidase: 115533947, 115550496.
Uridine => UMP. ATP + Uridine <=> ADP + UMP (R00964, EC 2.7.1.48). Catalysed by uridine kinase: uck2b (115549680).
Uracil <=> Pseudouridine 5'-phosphate. Uracil + D-Ribose 5-phosphate <=> Pseudouridine 5'-phosphate + H2O (R01055, EC 4.2.1.70). Catalysed by pseudouridylate synthase / pseudouridine kinase: zgc:136858 (115550859).
Uridine => UMP. UTP + Uridine <=> UDP + UMP (R00967). Catalysed by uridine kinase: uck2b.
Uridine => UMP. GTP + Uridine <=> GDP + UMP (R00968, EC 2.7.1.48). Catalysed by uridine kinase: uck2b.
Uridine => UMP. ITP + Uridine <=> IDP + UMP (R00970). Catalysed by uridine kinase: uck2b.
Uridine <=> Uracil. Uridine + Orthophosphate <=> Uracil + alpha-D-Ribose 1-phosphate (R01876, EC 2.4.2.3). Catalysed by uridine phosphorylase: upp2 (115533172), upp1 (115554449).
Uridine => UMP. dGTP + Uridine <=> dGDP + UMP (R01880). Catalysed by uridine kinase: uck2b.
Uridine => UMP. dTTP + Uridine <=> dTDP + UMP (R02097). Catalysed by uridine kinase: uck2b.
Uridine => UMP. dCTP + Uridine <=> dCDP + UMP (R02327). Catalysed by uridine kinase: uck2b.
Uridine => UMP. dUTP + Uridine <=> dUDP + UMP (R02332). Catalysed by uridine kinase: uck2b.
UDP => UMP. UDP + H2O <=> UMP + Orthophosphate (R00155, EC 3.6.1.6). Catalysed by ectonucleoside triphosphate diphosphohydrolase 5/6: 115534069, entpd5a (115544163), entpd6 (115559688); soluble calcium-activated nucleotidase 1: cant1a (115531575); ectonucleoside triphosphate diphosphohydrolase 4: entpd4 (115545581).
dUMP => dUDP. ATP + dUMP <=> ADP + dUDP (R02098, EC 2.7.4.9). Catalysed by dTMP kinase: dtymk.
dUMP => Deoxyuridine. dUMP + H2O <=> Deoxyuridine + Orthophosphate (R02102, EC 3.1.3.5, 3.1.3.89). Catalysed by 5'-nucleotidase: 115533947, 115550496; 5'-deoxynucleotidase: hddc2 (115534670).
Deoxyuridine => dUMP. ATP + Deoxyuridine <=> ADP + dUMP (R02099, EC 2.7.1.21). Catalysed by thymidine kinase: tk2 (115559980).
Deoxyuridine <=> Uracil. Deoxyuridine + Orthophosphate <=> Uracil + 2-Deoxy-D-ribose 1-phosphate (R02484, EC 2.4.2.3). Catalysed by uridine phosphorylase: upp2, upp1.
dTMP => Thymidine. dTMP + H2O <=> Thymidine + Orthophosphate (R01569, EC 3.1.3.5, 3.1.3.89). Catalysed by 5'-nucleotidase: 115533947, 115550496; 5'-deoxynucleotidase: hddc2.
Thymidine => dTMP. ATP + Thymidine <=> ADP + dTMP (R01567, EC 2.7.1.21). Catalysed by thymidine kinase: tk2.
dTTP => dTMP. dTTP + H2O <=> dTMP + Diphosphate (R11323, EC 3.6.1.-). Catalysed by putative bifunctional nucleoside triphosphate pyrophosphatase / methyltransferase: asmtl (115533040).
UTP => UMP. UTP + H2O <=> UMP + Diphosphate (R00662, EC 3.6.1.-). Catalysed by putative bifunctional nucleoside triphosphate pyrophosphatase / methyltransferase: asmtl.
CTP => CMP. CTP + H2O <=> CMP + Diphosphate (R00515, EC 3.6.1.-). Catalysed by putative bifunctional nucleoside triphosphate pyrophosphatase / methyltransferase: asmtl.
Cytidine => CMP. ATP + Cytidine <=> ADP + CMP (R00513, EC 2.7.1.48). Catalysed by uridine kinase: uck2b.
CMP => Cytidine. CMP + H2O <=> Cytidine + Orthophosphate (R00511, EC 3.1.3.5). Catalysed by 5'-nucleotidase: 115533947, 115550496.
Cytidine => CMP. UTP + Cytidine <=> UDP + CMP (R00516). Catalysed by uridine kinase: uck2b.
CMP <=> CDP. ATP + CMP <=> ADP + CDP (R00512, EC 2.7.4.14). Catalysed by UMP-CMP kinase: cmpk1.
dCDP <=> dCTP. ATP + dCDP <=> ADP + dCTP (R02326, EC 2.7.4.6). Catalysed by nucleoside-diphosphate kinase: nme2a, nme3, nme6, 115534945, nme7, nme4; adenylate/nucleoside-diphosphate kinase: ak9.
dCTP => dCMP. dCTP + H2O <=> dCMP + Diphosphate (R01668, EC 3.6.1.12). Catalysed by dCTP diphosphatase: dctpp1 (115540353).
dCMP => dUMP. dCMP + H2O <=> dUMP + Ammonia (R01663, EC 3.5.4.12). Catalysed by dCMP deaminase: dctd (115540605).
dCMP => Deoxycytidine. dCMP + H2O <=> Deoxycytidine + Orthophosphate (R01664, EC 3.1.3.5, 3.1.3.89). Catalysed by 5'-nucleotidase: 115533947, 115550496; 5'-deoxynucleotidase: hddc2.
Deoxycytidine => dCMP. ATP + Deoxycytidine <=> ADP + dCMP (R01666, EC 2.7.1.74). Catalysed by deoxycitidine/deoxyadenosine/deoxyguanosine kinase: dck (115541397), 115547864.
dCMP <=> dCDP. ATP + dCMP <=> ADP + dCDP (R01665, EC 2.7.4.14). Catalysed by UMP-CMP kinase: cmpk1.
2'-Deoxy-5-hydroxymethylcytidine-5'-diphosphate => 2'-Deoxy-5-hydroxymethylcytidine-5'-triphosphate. 2'-Deoxy-5-hydroxymethylcytidine-5'-diphosphate + ATP <=> 2'-Deoxy-5-hydroxymethylcytidine-5'-triphosphate + ADP (R00139, EC 2.7.4.6). Catalysed by nucleoside-diphosphate kinase: nme2a, nme3, nme6, 115534945, nme7, nme4.
Deoxycytidine => Deoxyuridine. Deoxycytidine + H2O <=> Deoxyuridine + Ammonia (R02485, EC 3.5.4.5). Catalysed by cytidine deaminase: cdab (115556955).
Cytidine => CMP. GTP + Cytidine <=> GDP + CMP (R00517, EC 2.7.1.48). Catalysed by uridine kinase: uck2b.
Cytidine => CMP. dATP + Cytidine <=> dADP + CMP (R01548). Catalysed by uridine kinase: uck2b.
Cytidine => Uridine. Cytidine + H2O <=> Uridine + Ammonia (R01878, EC 3.5.4.5). Catalysed by cytidine deaminase: cdab.
Cytidine => CMP. dGTP + Cytidine <=> dGDP + CMP (R02091). Catalysed by uridine kinase: uck2b.
Cytidine => CMP. dCTP + Cytidine <=> dCDP + CMP (R02371). Catalysed by uridine kinase: uck2b.
Cytidine => CMP. dUTP + Cytidine <=> dUDP + CMP (R02372). Catalysed by uridine kinase: uck2b.
P1,P4-Bis(5'-uridyl) tetraphosphate => UTP. P1,P4-Bis(5'-uridyl) tetraphosphate + H2O <=> UTP + UMP (R00969, EC 3.6.1.17). Catalysed by bis(5'-nucleosidyl)-tetraphosphatase: nudt2 (115556768).
Pseudouridine => Pseudouridine 5'-phosphate. ATP + Pseudouridine <=> ADP + Pseudouridine 5'-phosphate (R03315, EC 2.7.1.83). Catalysed by pseudouridylate synthase / pseudouridine kinase: zgc:136858.

The pathway described above: Pyrimidine metabolism - Gadus morhua (Atlantic cod)
KEGG pathway gmh00240
Class: Metabolism > Nucleotide metabolism

Modules complete in this genome
Pyrimidine degradation, uracil => beta-alanine, thymine => 3-aminoisobutanoate (M00046)
Pyrimidine ribonucleotide biosynthesis, UMP => UDP/UTP,CDP/CTP (M00052)
Pyrimidine deoxyribonucleotide biosynthesis, UDP => dTTP (M00938)
